EMBL GEMs Thermus filiformis ATCC 43280: Pyrimidine metabolism
Organism: Thermus filiformis ATCC 43280
6 reactions and 5 genes.
The model file names no subsystems; reactions are grouped by the subsystem or pathway that their identifiers have in BiGG, VMH, KEGG or MetaCyc, so a group may be only a fragment of its pathway.

- CTP + H+ + H2O -> Ammonium + UTP in the cytosol. DCTP deaminase (EC 3.5.4.13), encoded by WP_038062857.1.
- Cytosine + Alpha-D-Ribose 1-phosphate -> Cytidine + Phosphate in the cytosol. Pyrimidine-nucleoside phosphorylase (cytosine) (EC 2.4.2.2), encoded by WP_045246224.1.
- Cytidine + ITP -> CMP + H+ + IDP in the cytosol. ITP:cytidine 5'-phosphotransferase (EC 2.7.1.48), encoded by WP_038060659.1.
- H+ + IDP + Phosphoenolpyruvate -> ITP + Pyruvate in the cytosol. Pyruvate kinase(5) (EC 2.7.1.40), encoded by WP_038062633.1.
- ITP + Uridine -> H+ + IDP + UMP in the cytosol. Uridine kinase (ITP:Uridine) (EC 2.7.1.48), encoded by WP_038060659.1.
- DUMP + H+ + 5,10-Methylenetetrahydrofolate + Nicotinamide adenine dinucleotide phosphate - reduced -> DTMP + Nicotinamide adenine dinucleotide phosphate + 5,6,7,8-Tetrahydrofolate in the cytosol. Thymidylate synthase (FAD dependent) (EC 2.1.1.148), encoded by WP_038064069.1.

Genes: WP_038062857.1, WP_038060659.1, WP_038062633.1, WP_045246224.1, WP_038064069.1